A KEGG organism pathway
Organism: Modestobacter sp. L9-4 (Prokaryotes > Bacteria > Actinomycetota > Modestobacter)
The steps and any description are KEGG's general ones. This genome's genes are matched to them by orthology.
Only part of this genome's gene assignments is listed here.

## Reactions
  L-Glutamate <=> Ammonia + 2-Oxoglutarate. L-Glutamate + NAD+ + H2O <=> 2-Oxoglutarate + Ammonia + NADH + H+ (R00243, EC 1.4.1.2). Catalysed by glutamate dehydrogenase: KUM42_09860.
  L-Glutamate <=> Ammonia + 2-Oxoglutarate. L-Glutamate + NADP+ + H2O <=> 2-Oxoglutarate + Ammonia + NADPH + H+ (R00248, EC 1.4.1.13). Catalysed by glutamate synthase (NADPH) large chain: gltB (KUM42_18860); glutamate synthase (NADPH) small chain: KUM42_18865.
  L-Glutamine + 2-Oxoglutarate => L-Glutamate. 2 L-Glutamate + NADP+ <=> L-Glutamine + 2-Oxoglutarate + NADPH + H+ (R00114, EC 1.4.1.13). Catalysed by glutamate synthase (NADPH) large chain: gltB; glutamate synthase (NADPH) small chain: KUM42_18865.
  L-Glutamate => L-Glutamine. ATP + L-Glutamate + Ammonia <=> ADP + Orthophosphate + L-Glutamine (R00253, EC 6.3.1.2). Catalysed by glutamine synthetase: glnA (KUM42_18045).
  L-Glutamine => Ammonia + L-Glutamate. L-Glutamine + H2O <=> L-Glutamate + Ammonia (R00256, EC 3.5.1.2, 6.3.5.5). Catalysed by carbamoyl-phosphate synthase large subunit: carB (KUM42_19300); carbamoyl-phosphate synthase small subunit: carA (KUM42_19295); phosphoribosylformylglycinamidine synthase subunit PurQ / glutaminase: purQ (KUM42_08465).
  L-Glutamine => Carbamoyl phosphate. 2 ATP + L-Glutamine + HCO3- + H2O <=> 2 ADP + Orthophosphate + L-Glutamate + Carbamoyl phosphate (R00575, EC 6.3.5.5). Catalysed by carbamoyl-phosphate synthase large subunit: carB; carbamoyl-phosphate synthase small subunit: carA.
  L-Glutamine => D-Glucosamine 6-phosphate. L-Glutamine + D-Fructose 6-phosphate <=> L-Glutamate + D-Glucosamine 6-phosphate (R00768, EC 2.6.1.16). Catalysed by glutamine---fructose-6-phosphate transaminase (isomerizing): glmS (KUM42_05450), glmS (KUM42_07080).
  L-Glutamine => 5-Phosphoribosylamine. 5-Phosphoribosylamine + Diphosphate + L-Glutamate <=> L-Glutamine + 5-Phospho-alpha-D-ribose 1-diphosphate + H2O (R01072, EC 2.4.2.14). Catalysed by amidophosphoribosyltransferase: purF (KUM42_08425).
  (S)-1-Pyrroline-5-carboxylate <=> L-Glutamate. (S)-1-Pyrroline-5-carboxylate + NAD+ + 2 H2O <=> L-Glutamate + NADH + H+ (R00707, EC 1.2.1.88). Catalysed by 1-pyrroline-5-carboxylate dehydrogenase: pruA (KUM42_16520).
  (S)-1-Pyrroline-5-carboxylate <=> L-Glutamate. (S)-1-Pyrroline-5-carboxylate + NADP+ + 2 H2O <=> L-Glutamate + NADPH + H+ (R00708, EC 1.2.1.88). Catalysed by 1-pyrroline-5-carboxylate dehydrogenase: pruA.
  Pyruvate => L-Alanine. L-Alanine + NAD+ + H2O <=> Pyruvate + Ammonia + NADH + H+ (R00396, EC 1.4.1.1). Catalysed by alanine dehydrogenase: ald (KUM42_00130).
  N6-(1,2-Dicarboxyethyl)-AMP => Fumarate. N6-(1,2-Dicarboxyethyl)-AMP <=> Fumarate + AMP (R01083, EC 4.3.2.2). Catalysed by adenylosuccinate lyase: purB (KUM42_08505).
  L-Aspartate => N-Carbamoyl-L-aspartate. Carbamoyl phosphate + L-Aspartate <=> Orthophosphate + N-Carbamoyl-L-aspartate (R01397, EC 2.1.3.2). Catalysed by aspartate carbamoyltransferase catalytic subunit: KUM42_19285.
  L-Aspartate => N-(L-Arginino)succinate. ATP + L-Citrulline + L-Aspartate <=> AMP + Diphosphate + N-(L-Arginino)succinate (R01954, EC 6.3.4.5). Catalysed by argininosuccinate synthase: argG (KUM42_10860).
  N-(L-Arginino)succinate => Fumarate. N-(L-Arginino)succinate <=> Fumarate + L-Arginine (R01086, EC 4.3.2.1). Catalysed by argininosuccinate lyase: argH (KUM42_19995).

The pathway described above: Alanine, aspartate and glutamate metabolism - Modestobacter sp. L9-4
KEGG pathway mom00250
Class: Metabolism > Amino acid metabolism
